A KEGG organism pathway
Organism: Aquila chrysaetos chrysaetos (golden eagle) (Eukaryotes > Animals > Birds > Accipitriformes)
Genes are placed on KEGG's reference pathway by orthology. The organism may not use every step.

Interactions and regulation (reference wiring, genes placed by orthology)
* Key: -> activation, -| inhibition, => induced expression, =| repressed expression, --- binding, -+- dissociation, ..> indirect effect, -/- lost interaction, ... state change.
* EGF -> EGFR
* EGFR -> PLCG1/PLCG2/115340577 [PLCG1]; 115344699 [STAT5B]; CRKL/CRK; SHC1 group (SHC1, SHC2, SHC3, SHC4) (phosphorylation)
* EGFR -> SRC; GRB2
* PLCG1/PLCG2/115340577 [PLCG1] is linked to CAMK2A group (CAMK2A, CAMK2D, CAMK2G, CAMK2B) via D-myo-Inositol 1,4,5-trisphosphate
* PLCG1/PLCG2/115340577 [PLCG1] is linked to PRKCA/PRKCB via Diacylglycerol
* SRC -> PTK2 (phosphorylation)
* CRKL/CRK -> ABL1/ABL2
* SHC1 group -> GRB2
* GRB2 -> SOS1/SOS2
* SOS1/SOS2 -> HRAS/KRAS/NRAS
* HRAS/KRAS/NRAS -> BRAF/RAF1
* BRAF/RAF1 -> MAP2K1/MAP2K2 (phosphorylation)
* MAP2K1/MAP2K2 -> MAPK1 (phosphorylation)
* MAPK1 -> MYC (phosphorylation)
* GRB2 -> GAB1
* GAB1 -> PIK3CD group (PIK3CD, PIK3CB, PIK3CA, PIK3R1, PIK3R2, 115348975 [PIK3R1_2_3], 121233034 [PIK3R1_2_3])
* PIK3CD group is linked to AKT1 group (AKT1, AKT3, 115338049 [AKT], 115338050 [AKT]) via Phosphatidylinositol-3,4,5-trisphosphate
* AKT1 group -> MTOR (phosphorylation)
* AKT1 group -| GSK3B; CDKN1B; CDKN1A/115352787 [CDKN1A] (phosphorylation)
* MTOR -> RPS6KB1 (phosphorylation)
* MTOR -| EIF4EBP1 (phosphorylation)
* EGFR -> PLCG1/PLCG2/115340577 [PLCG1]; CBL/CBLB; 115344699 [STAT5B]; CRKL/CRK (phosphorylation)
* EGFR -> SRC; GRB2
* EGFR ..> NCK2
* NCK2 -> PAK1 group (PAK1, PAK2, PAK3, PAK5, 115338174 [PAK4], 115338183 [PAK4], 115352095 [PAK6])
* PAK1 group ..> MAP2K4/MAP2K7
* MAP2K4/MAP2K7 -> MAPK9/MAPK10/MAPK8 (phosphorylation)
* MAPK9/MAPK10/MAPK8 -> JUN (phosphorylation)
* TGFA -> EGFR
* AREG -> EGFR
* BTC -> EGFR; ERBB4
* ERBB4 -> SHC1 group (phosphorylation)
* ERBB4 -> GRB2; PIK3CD group
* ERBB4 -> 115344699 [STAT5B] (phosphorylation)
* HBEGF -> EGFR; ERBB4
* EREG -> EGFR; ERBB4
* ERBB2 -> SHC1 group (phosphorylation)
* ERBB2 -> GRB2
* NRG1 -> ERBB3; ERBB4
* ERBB3 -> PIK3CD group
* NRG2 -> ERBB3; ERBB4
* the complex of ERBB3 + ERBB2 -> SHC1 group (phosphorylation)
* the complex of ERBB3 + ERBB2 -> GRB2
* NRG3 -> ERBB4
* NRG4 -> ERBB4
* the complex of ERBB4 + ERBB2 -> SHC1 group (phosphorylation)
* the complex of ERBB4 + ERBB2 -> GRB2; PIK3CD group

Genes
* EGF (115344703): pro-epidermal growth factor isoform X1 [K04357]
* TGFA (115350364): protransforming growth factor alpha isoform X1 [K08774]
* AREG (115346407): amphiregulin [K09782]
* EGFR (115338920): epidermal growth factor receptor isoform X1 [K04361; EC 2.7.10.1]
* ERBB2 (115344932): receptor tyrosine-protein kinase erbB-2 isoform X1 [K05083; EC 2.7.10.1]
* PLCG1 (115339114): 1-phosphatidylinositol 4,5-bisphosphate phosphodiesterase gamma-1 isoform X1 [K01116; EC 3.1.4.11]
* 115340577: 1-phosphatidylinositol 4,5-bisphosphate phosphodiesterase gamma-1-like isoform X1 [K01116; EC 3.1.4.11]
* PLCG2 (115345998): 1-phosphatidylinositol 4,5-bisphosphate phosphodiesterase gamma-2 isoform X1 [K05859; EC 3.1.4.11]
* CAMK2A (115334182): calcium/calmodulin-dependent protein kinase type II subunit alpha isoform X1 [K04515; EC 2.7.11.17]
* CAMK2D (115339366): calcium/calmodulin-dependent protein kinase type II subunit delta isoform X2 [K04515; EC 2.7.11.17]
* CAMK2G (115348367): calcium/calmodulin-dependent protein kinase type II subunit gamma isoform X1 [K04515; EC 2.7.11.17]
* CAMK2B (115349902): calcium/calmodulin-dependent protein kinase type II subunit beta isoform X1 [K04515; EC 2.7.11.17]
* PRKCA (115341437): protein kinase C alpha type isoform X1 [K02677; EC 2.7.11.13]
* PRKCB (115335844): protein kinase C beta type isoform X1 [K19662; EC 2.7.11.13]
* CBL (115344564): E3 ubiquitin-protein ligase CBL isoform X1 [K04707; EC 2.3.2.27]
* CBLB (115343815): E3 ubiquitin-protein ligase CBL-B isoform X1 [K22517; EC 2.3.2.27]
* 115344699: signal transducer and activator of transcription 5B isoform X1 [K11224]
* SRC (115339513): proto-oncogene tyrosine-protein kinase Src isoform X3 [K05704; EC 2.7.10.2]
* PTK2 (115340288): focal adhesion kinase 1 isoform X1 [K05725; EC 2.7.10.2]
* CRKL (115346006): crk-like protein [K04438]
* CRK (115346773): adapter molecule crk isoform X2 [K04438]
* ABL1 (115335151): tyrosine-protein kinase ABL1 isoform X1 [K06619; EC 2.7.10.2]
* ABL2 (115348989): tyrosine-protein kinase ABL2 [K08887; EC 2.7.10.2]
* NCK2 (115334652): cytoplasmic protein NCK2 [K19862]
* PAK1 (115353441): serine/threonine-protein kinase PAK 1 [K04409; EC 2.7.11.1]
* PAK2 (115346855): serine/threonine-protein kinase PAK 2 [K04410; EC 2.7.11.1]
* PAK3 (115333461): serine/threonine-protein kinase PAK 3 isoform X1 [K05733; EC 2.7.11.1]
* 115338174: serine/threonine-protein kinase PAK 4 isoform X1 [K05734; EC 2.7.11.1]
* 115338183: serine/threonine-protein kinase PAK 4-like [K05734; EC 2.7.11.1]
* PAK5 (115344239): serine/threonine-protein kinase PAK 5 [K05736; EC 2.7.11.1]
* 115352095: serine/threonine-protein kinase PAK 6 [K05735; EC 2.7.11.1]
* MAP2K4 (115341201): dual specificity mitogen-activated protein kinase kinase 4 isoform X1 [K04430; EC 2.7.12.2]
* MAP2K7 (115348378): dual specificity mitogen-activated protein kinase kinase 7 isoform X1 [K04431; EC 2.7.12.2]
* MAPK9 (115334063): mitogen-activated protein kinase 9 isoform X1 [K04440; EC 2.7.11.24]
* MAPK10 (115338798): mitogen-activated protein kinase 10 isoform X1 [K04440; EC 2.7.11.24]
* MAPK8 (115347976): mitogen-activated protein kinase 8 isoform X1 [K04440; EC 2.7.11.24]
* JUN (115348746): transcription factor AP-1 [K04448]
* BTC (115347558): probetacellulin isoform X1 [K09783]
* HBEGF (115334277): proheparin-binding EGF-like growth factor [K08523]
* EREG (115340248): proepiregulin isoform X1 [K09784]
* ERBB3 (115350855): LOW QUALITY PROTEIN: receptor tyrosine-protein kinase erbB-3 [K05084; EC 2.7.10.1]
* NRG1 (115337003): pro-neuregulin-1, membrane-bound isoform isoform X1 [K05455]
* NRG2 (115334059): pro-neuregulin-2, membrane-bound isoform isoform X1 [K05456]
* ERBB4 (115342928): receptor tyrosine-protein kinase erbB-4 isoform X1 [K05085; EC 2.7.10.1]
* SHC1 (115345778): SHC-transforming protein 1 isoform X3 [K06279]
* SHC2 (115349526): SHC-transforming protein 2 [K17447]
* SHC3 (115337159): LOW QUALITY PROTEIN: SHC-transforming protein 3 [K17448]
* SHC4 (115341918): SHC-transforming protein 4 isoform X1 [K17449]
* GRB2 (115341010): growth factor receptor-bound protein 2 [K04364]
* SOS1 (115351224): son of sevenless homolog 1 isoform X1 [K03099]
* SOS2 (115352127): son of sevenless homolog 2 isoform X1 [K03099]
* HRAS (115351819): GTPase HRas [K02833]
* KRAS (115352540): GTPase KRas isoform X2 [K07827]
* NRAS (115335439): GTPase NRas isoform X1 [K07828]
* BRAF (115352782): serine/threonine-protein kinase B-raf isoform X1 [K04365; EC 2.7.11.1]
* RAF1 (115353699): RAF proto-oncogene serine/threonine-protein kinase isoform X1 [K04366; EC 2.7.11.1]
* MAP2K1 (115342153): dual specificity mitogen-activated protein kinase kinase 1 [K04368; EC 2.7.12.2]
* MAP2K2 (115349300): dual specificity mitogen-activated protein kinase kinase 2 isoform X1 [K04369; EC 2.7.12.2]
* MAPK1 (115346261): mitogen-activated protein kinase 1 [K04371; EC 2.7.11.24]
* MYC (115340741): LOW QUALITY PROTEIN: myc proto-oncogene protein [K04377]
* GAB1 (115342431): GRB2-associated-binding protein 1 isoform X1 [K09593]
* NRG3 (115348139): LOW QUALITY PROTEIN: pro-neuregulin-3, membrane-bound isoform [K05457]
* NRG4 (115341110): pro-neuregulin-4, membrane-bound isoform [K05458]
* PIK3CD (115342450): phosphatidylinositol 4,5-bisphosphate 3-kinase catalytic subunit delta isoform [K00922; EC 2.7.1.153]
* PIK3CB (115347173): phosphatidylinositol 4,5-bisphosphate 3-kinase catalytic subunit beta isoform [K00922; EC 2.7.1.153]
* PIK3CA (115347305): phosphatidylinositol 4,5-bisphosphate 3-kinase catalytic subunit alpha isoform [K00922; EC 2.7.1.153]
* PIK3R1 (115337134): phosphatidylinositol 3-kinase regulatory subunit alpha isoform X1 [K02649]
* 115348975: phosphatidylinositol 3-kinase regulatory subunit gamma isoform X1 [K02649]
* PIK3R2 (115349575): phosphatidylinositol 3-kinase regulatory subunit beta isoform X1 [K02649]
* 121233034: phosphatidylinositol 3-kinase regulatory subunit alpha-like isoform X1 [K02649]
* 115338049: RAC-beta serine/threonine-protein kinase [K04456; EC 2.7.11.1]
* 115338050: RAC-beta serine/threonine-protein kinase-like isoform X1 [K04456; EC 2.7.11.1]
* AKT1 (115347910): RAC-alpha serine/threonine-protein kinase [K04456; EC 2.7.11.1]
* AKT3 (115350251): RAC-gamma serine/threonine-protein kinase isoform X1 [K04456; EC 2.7.11.1]
* MTOR (115342569): serine/threonine-protein kinase mTOR isoform X1 [K07203; EC 2.7.11.1]
* RPS6KB1 (115346749): ribosomal protein S6 kinase beta-1 isoform X1 [K04688; EC 2.7.11.1]
* EIF4EBP1 (115350303): eukaryotic translation initiation factor 4E-binding protein 1 [K07205]
* GSK3B (115344107): glycogen synthase kinase-3 beta isoform X1 [K03083; EC 2.7.11.26]
* CDKN1B (115352528): cyclin-dependent kinase inhibitor 1B [K06624]
* CDKN1A (115335243): cyclin-dependent kinase inhibitor 1 [K06625]
* 115352787: cyclin-dependent kinase inhibitor 1-like [K06625]

Name of this pathway: ErbB signaling pathway - Aquila chrysaetos chrysaetos (golden eagle)
KEGG pathway achc04012
Class: Environmental Information Processing > Signal transduction
